Glycine, serine and threonine metabolism in unclassified Prevotella (metagenomic species pangenome msp_0948)
Subsystem of Gut microbiome atlas model msp_0948, a genome-scale metabolic model of unclassified Prevotella (metagenomic species pangenome msp_0948). It holds 18 reactions.
The model file names no subsystems; reactions are grouped by the subsystem or pathway that their identifiers have in BiGG, VMH, KEGG or MetaCyc, so a group may be only a fragment of its pathway.

reaction | equation | compartment | EC | gene rule | PMID
Succinyl-CoA:glycine C-succinyl-transferase(decarboxylating) | CoA + L-2-Amino-acetoacetate → Acetyl-CoA + Glycine | cytosol | 2.3.1.29, 2.3.1.37 | - | -
L-Serine:glyoxylate aminotransferase | Glyoxalate + L-Serine ⇌ Glycine + Hydroxypyruvate | cytosol | 2.6.1.45 | - | -
L-Threonine acetaldehyde-lyase | Glycine + Acetaldehyde → L-Threonine | cytosol | 4.1.2.5 | - | -
5,10-Methylenetetrahydrofolate:glycine hydroxymethyltransferase | H2O + Glycine + 5-10-Methylenetetrahydrofolate ⇌ L-Serine + Tetrahydrofolate | cytosol | 2.1.2.1 | - | -
L-serine ammonia-lyase | L-Serine → NH3 + Pyruvate | cytosol | 4.2.1.13, 4.3.1.15, 4.3.1.17, 4.3.1.19 | - | -
L-Serine:pyruvate aminotransferase | Pyruvate + L-Serine ⇌ L-Alanine + Hydroxypyruvate | cytosol | 2.6.1.51 | - | -
CDPdiacylglycerol:L-serine 3-O-phosphatidyltransferase | L-Serine + CDP-diacylglycerol → CMP + H+ + ps_BS | cytosol | 2.7.8.8 | - | -
S-aminomethyldihydrolipoylprotein:(6S)-tetrahydrofolate | Tetrahydrofolate + S-Aminomethyldihydrolipoylprotein ⇌ NH3 + 5-10-Methylenetetrahydrofolate + Dihydrolipolprotein | cytosol | 2.1.2.10 | - | -
dihydrolipoylprotein:NAD+ oxidoreductase | NAD + Dihydrolipolprotein ⇌ NADH + H+ + Lipoylprotein | cytosol | 1.8.1.4 | - | -
ATP:L-aspartate 4-phosphotransferase | ATP + L-Aspartate + H+ ⇌ ADP + 4-Phospho-L-aspartate | cytosol | 2.7.2.4 | - | -
L-Aspartate-4-semialdehyde:NADP+ oxidoreductase (phosphorylating) | NADP + Phosphate + L-Aspartate4-semialdehyde ⇌ NADPH + 4-Phospho-L-aspartate | cytosol | 1.2.1.11 | - | -
L-Threonine:NAD+ oxidoreductase | NADH + H+ + L-2-Amino-acetoacetate → NAD + L-Threonine | cytosol | 1.1.1.103 | - | -
3-Phospho-D-glycerate:NAD+ 2-oxidoreductase | NADH + H+ + 3-Phosphonooxypyruvate → NAD + 3-Phosphoglycerate | cytosol | 1.1.1.95 | - | -
L-Homoserine:NAD+ oxidoreductase | NADH + H+ + L-Aspartate4-semialdehyde → NAD + L-Homoserine | cytosol | 1.1.1.3 | - | -
L-Homoserine:NADP+ oxidoreductase | NADPH + H+ + L-Aspartate4-semialdehyde → NADP + L-Homoserine | cytosol | 1.1.1.3 | - | -
L-Allothreonine acetaldehyde-lyase | L-Allothreonine → Glycine + Acetaldehyde | cytosol | 4.1.2.5 | - | -
L-2,4-diaminobutyrate:2-oxoglutarate 4-aminotransferase | L-Glutamate + L-Aspartate4-semialdehyde ⇌ 2-Oxoglutarate + L-2,4-Diaminobutyrate | cytosol | 2.6.1.76 | - | -
L-2,4-diaminobutanoate carboxy-lyase | H+ + L-2,4-Diaminobutyrate → CO2 + 1,3-Propanediamine | cytosol | 4.1.1.86 | - | -